One subsystem of EMBL GEMs Haloechinothrix alba DSM 45207, a genome-scale metabolic model of Haloechinothrix alba DSM 45207: 47 reactions and 33 genes.
The model file names no subsystems; reactions are grouped by the subsystem or pathway that their identifiers have in BiGG, VMH, KEGG or MetaCyc, so a group may be only a fragment of its pathway.

1. Acyl-CoA dehydrogenase (butanoyl-CoA), EC 1.3.99.3
   Butanoyl-CoA + FAD <-> Crotonoyl-CoA + FADH2  (cytosol)
   Genes: WP_089299747.1 or WP_089299972.1 or WP_089301544.1 or WP_089301569.1 or WP_089302111.1 or WP_089302602.1 or WP_089303120.1

2. 3-hydroxyacyl-CoA dehydratase (3-hydroxybutanoyl-CoA), EC 4.2.1.55
   (S)-3-Hydroxybutanoyl-CoA <-> Crotonoyl-CoA + H2O  (cytosol)
   Genes: WP_089299928.1 or WP_089300026.1 or WP_089300605.1 or WP_089301555.1 or WP_089301591.1 or WP_089302525.1 or WP_089302968.1 or WP_089302970.1 or WP_089303450.1

3. Acyl-CoA dehydrogenase (hexanoyl-CoA), EC 1.3.99.3
   FAD + Hexanoyl-CoA (n-C6:0CoA) <-> FADH2 + Trans-Hex-2-enoyl-CoA  (cytosol)
   Genes: WP_089299747.1 or WP_089299972.1 or WP_089301544.1 or WP_089301569.1 or WP_089302111.1 or WP_089302602.1 or WP_089303120.1

4. 3-hydroxyacyl-CoA dehydratase (3-hydroxyhexanoyl-CoA), EC 4.2.1.74
   (S)-3-Hydroxyhexanoyl-CoA <-> H2O + Trans-Hex-2-enoyl-CoA  (cytosol)
   Genes: WP_089299928.1 or WP_089300026.1 or WP_089300605.1 or WP_089301155.1 or WP_089301555.1 or WP_089301591.1 or WP_089302525.1 or WP_089302968.1 or WP_089302970.1 or WP_089303450.1

5. Acyl-CoA dehydrogenase (octanoyl-CoA), EC 1.3.99.3
   FAD + Octanoyl-CoA (n-C8:0CoA) <-> FADH2 + Trans-Oct-2-enoyl-CoA  (cytosol)
   Genes: WP_089299747.1 or WP_089299972.1 or WP_089301569.1 or WP_089302111.1 or WP_089302602.1 or WP_089303120.1

6. 3-hydroxyacyl-CoA dehydratase (3-hydroxyoctanoyl-CoA), EC 4.2.1.74
   (S)-3-Hydroxyoctanoyl-CoA <-> H2O + Trans-Oct-2-enoyl-CoA  (cytosol)
   Genes: WP_089299928.1 or WP_089300026.1 or WP_089300605.1 or WP_089301155.1 or WP_089301555.1 or WP_089301591.1 or WP_089302525.1 or WP_089302968.1 or WP_089302970.1 or WP_089303450.1

7. Acyl-CoA dehydrogenase (dodecanoyl-CoA), EC 1.3.99.3
   Dodecanoyl-CoA (n-C12:0CoA) + FAD -> Trans-Dodec-2-enoyl-CoA + FADH2  (cytosol)
   Genes: WP_089299747.1 or WP_089299972.1 or WP_089301569.1 or WP_089302111.1 or WP_089302602.1 or WP_089303120.1

8. 3-hydroxyacyl-CoA dehydratase (3-hydroxydodecanoyl-CoA), EC 4.2.1.74
   (S)-3-Hydroxydodecanoyl-CoA <-> Trans-Dodec-2-enoyl-CoA + H2O  (cytosol)
   Genes: WP_089299928.1 or WP_089300026.1 or WP_089300605.1 or WP_089301555.1 or WP_089301591.1 or WP_089302525.1 or WP_089302968.1 or WP_089302970.1 or WP_089303450.1

9. Acyl-CoA dehydrogenase (tetradecanoyl-CoA), EC 1.3.99.3
   FAD + Tetradecanoyl-CoA (n-C14:0CoA) <-> FADH2 + Trans-Tetradec-2-enoyl-CoA  (cytosol)
   Genes: WP_089299747.1 or WP_089299972.1 or WP_089301569.1 or WP_089302111.1 or WP_089302602.1 or WP_089303120.1

10. 3-cis-2-trans-enoyl-CoA isomerase, EC 5.3.3.8
   Tetradecenoyl-CoA (n-C14:1CoA) <-> Trans-Tetradec-2-enoyl-CoA  (cytosol)
   Genes: WP_089299928.1 or WP_089300026.1 or WP_089301591.1 or WP_089302525.1 or WP_089302968.1 or WP_089302970.1 or WP_089303450.1

11. 3-hydroxyacyl-CoA dehydratase (3-hydroxytetradecanoyl-CoA), EC 4.2.1.74
   (S)-3-Hydroxytetradecanoyl-CoA <-> H2O + Trans-Tetradec-2-enoyl-CoA  (cytosol)
   Genes: WP_089299928.1 or WP_089300026.1 or WP_089300605.1 or WP_089301155.1 or WP_089301555.1 or WP_089301591.1 or WP_089302525.1 or WP_089302968.1 or WP_089302970.1 or WP_089303450.1

12. Acyl-CoA dehydrogenase (octadecanoyl-CoA)
   FAD + Stearoyl-CoA (n-C18:0CoA) <-> FADH2 + Trans-Octadec-2-enoyl-CoA  (cytosol)
   Genes: WP_089299747.1 or WP_089299972.1 or WP_089301569.1 or WP_089302111.1 or WP_089302602.1 or WP_089303120.1

13. 3-cis-2-trans-enoyl-CoA isomerase, EC 5.3.3.8
   Octadecenoyl-CoA (n-C18:1CoA) <-> Trans-Octadec-2-enoyl-CoA  (cytosol)
   Genes: WP_089299928.1 or WP_089300026.1 or WP_089301591.1 or WP_089302525.1 or WP_089302968.1 or WP_089302970.1 or WP_089303450.1

14. 3-hydroxyacyl-CoA dehydratase (3-hydroxyoctadecanoyl-CoA), EC 4.2.1.134
   (S)-3-Hydroxyoctadecanoyl-CoA <-> H2O + Trans-Octadec-2-enoyl-CoA  (cytosol)
   Genes: WP_089299928.1 or WP_089300026.1 or WP_089300605.1 or WP_089301591.1 or WP_089302525.1 or WP_089302968.1 or WP_089302970.1 or WP_089303450.1

15. 3-cis-2-trans-enoyl-CoA isomerase, EC 5.3.3.8
   Hexadecenoyl-CoA (n-C16:1CoA) <-> Trans-Hexadec-2-enoyl-CoA  (cytosol)
   Genes: WP_089299928.1 or WP_089300026.1 or WP_089301591.1 or WP_089302525.1 or WP_089302968.1 or WP_089302970.1 or WP_089303450.1

16. Acyl-CoA dehydrogenase (hexadecanoyl-CoA), EC 1.3.99.3
   FAD + Palmitoyl-CoA (n-C16:0CoA) <-> FADH2 + Trans-Hexadec-2-enoyl-CoA  (cytosol)
   Genes: WP_089299747.1 or WP_089299972.1 or WP_089301569.1 or WP_089302111.1 or WP_089302602.1 or WP_089303120.1

17. 3-hydroxyacyl-CoA dehydratase (3-hydroxyhexadecanoyl-CoA), EC 4.2.1.74
   (S)-3-Hydroxyhexadecanoyl-CoA <-> H2O + Trans-Hexadec-2-enoyl-CoA  (cytosol)
   Genes: WP_089299928.1 or WP_089300026.1 or WP_089300605.1 or WP_089301155.1 or WP_089301555.1 or WP_089301591.1 or WP_089302525.1 or WP_089302968.1 or WP_089302970.1 or WP_089303450.1

18. Acetyl-CoA C-acetyltransferase, EC 2.3.1.9
   2 Acetyl-CoA <-> Acetoacetyl-CoA + CoA  (cytosol)
   Genes: WP_089299639.1 or WP_089299760.1 or WP_089299897.1 or WP_089300943.1 or WP_089301601.1 or WP_089302598.1 or WP_089302955.1 or WP_089302957.1 or WP_089302973.1 or WP_089303444.1

19. 3-hydroxyacyl-CoA dehydrogenase (acetoacetyl-CoA), EC 1.1.1.35
   Acetoacetyl-CoA + H+ + NADH <-> (S)-3-Hydroxybutanoyl-CoA + NAD+  (cytosol)
   Genes: WP_089300605.1 or WP_089302876.1

20. 3-hydroxyacyl-CoA dehydrogenase (acetoacetyl-CoA), EC 1.1.1.35
   (S)-3-Hydroxybutanoyl-CoA + NAD+ -> Acetoacetyl-CoA + H+ + NADH  (cytosol)
   Genes: WP_089299656.1 or WP_089300605.1

21. 3-ketoacyl-CoA thiolase, EC 2.3.1.9
   Acetoacetyl-CoA + CoA -> 2 Acetyl-CoA  (cytosol)
   Genes: WP_089299639.1 or WP_089299760.1 or WP_089302973.1

22. Acetyl-CoA C-acyltransferase (butanoyl-CoA) (r), EC 2.3.1.9
   Acetyl-CoA + Butanoyl-CoA <-> 3-Oxohexanoyl-CoA + CoA  (cytosol)
   Genes: WP_089299639.1 or WP_089299760.1 or WP_089301601.1 or WP_089302598.1 or WP_089302955.1 or WP_089302973.1 or WP_089303444.1

23. 3-hydroxyacyl-CoA dehydrogenase (3-oxohexanoyl-CoA), EC 1.1.1.35
   3-Oxohexanoyl-CoA + H+ + NADH <-> (S)-3-Hydroxyhexanoyl-CoA + NAD+  (cytosol)
   Genes: WP_089300605.1 or WP_089302876.1

24. 3-hydroxyacyl-CoA dehydrogenase (3-oxohexanoyl-CoA), EC 1.1.1.35
   (S)-3-Hydroxyhexanoyl-CoA + NAD+ -> 3-Oxohexanoyl-CoA + H+ + NADH  (cytosol)
   Genes: WP_089299656.1 or WP_089300605.1

25. Acetyl-CoA C-acyltransferase (hexanoyl-CoA) (r), EC 2.3.1.9
   Acetyl-CoA + Hexanoyl-CoA (n-C6:0CoA) <-> 3-Oxooctanoyl-CoA + CoA  (cytosol)
   Genes: WP_089299639.1 or WP_089299760.1 or WP_089301601.1 or WP_089302598.1 or WP_089302973.1 or WP_089303444.1

26. 3-hydroxyacyl-CoA dehydrogenase (3-oxooctanoyl-CoA), EC 1.1.1.35
   3-Oxooctanoyl-CoA + H+ + NADH <-> (S)-3-Hydroxyoctanoyl-CoA + NAD+  (cytosol)
   Genes: WP_089300605.1 or WP_089302876.1

27. 3-hydroxyacyl-CoA dehydrogenase (3-oxooctanoyl-CoA), EC 1.1.1.35
   (S)-3-Hydroxyoctanoyl-CoA + NAD+ -> 3-Oxooctanoyl-CoA + H+ + NADH  (cytosol)
   Genes: WP_089299656.1 or WP_089300605.1

28. Acetyl-CoA C-acyltransferase (octanoyl-CoA) (r), EC 2.3.1.9
   Acetyl-CoA + Octanoyl-CoA (n-C8:0CoA) <-> 3-Oxodecanoyl-CoA + CoA  (cytosol)
   Genes: WP_089299639.1 or WP_089299760.1 or WP_089301601.1 or WP_089302598.1 or WP_089302973.1 or WP_089303444.1

29. 3-hydroxyacyl-CoA dehydrogenase (3-oxodecanoyl-CoA), EC 1.1.1.35
   3-Oxodecanoyl-CoA + H+ + NADH <-> (S)-3-Hydroxydecanoyl-CoA + NAD+  (cytosol)
   Genes: WP_089300605.1 or WP_089302876.1

30. 3-hydroxyacyl-CoA dehydratase (3-hydroxydecanoyl-CoA), EC 4.2.1.74
   (S)-3-Hydroxydecanoyl-CoA <-> Trans-Dec-2-enoyl-CoA + H2O  (cytosol)
   Genes: WP_089299928.1 or WP_089300026.1 or WP_089300605.1 or WP_089301155.1 or WP_089301555.1 or WP_089301591.1 or WP_089302525.1 or WP_089302968.1 or WP_089302970.1 or WP_089303450.1

31. Acyl-CoA dehydrogenase (decanoyl-CoA), EC 1.3.99.3
   Decanoyl-CoA (n-C10:0CoA) + FAD <-> Trans-Dec-2-enoyl-CoA + FADH2  (cytosol)
   Genes: WP_089299747.1 or WP_089299972.1 or WP_089301569.1 or WP_089302111.1 or WP_089302602.1 or WP_089303120.1

32. 3-hydroxyacyl-CoA dehydrogenase (3-oxodecanoyl-CoA), EC 1.1.1.35
   (S)-3-Hydroxydecanoyl-CoA + NAD+ -> 3-Oxodecanoyl-CoA + H+ + NADH  (cytosol)
   Genes: WP_089299656.1 or WP_089300605.1

33. Acetyl-CoA C-acyltransferase (dodecanoyl-CoA) (r), EC 2.3.1.9
   Acetyl-CoA + Dodecanoyl-CoA (n-C12:0CoA) <-> 3-Oxotetradecanoyl-CoA + CoA  (cytosol)
   Genes: WP_089299639.1 or WP_089299760.1 or WP_089301601.1 or WP_089302598.1 or WP_089302973.1 or WP_089303444.1

34. 3-hydroxyacyl-CoA dehydrogenase (3-oxotetradecanoyl-CoA), EC 1.1.1.35
   3-Oxotetradecanoyl-CoA + H+ + NADH <-> (S)-3-Hydroxytetradecanoyl-CoA + NAD+  (cytosol)
   Genes: WP_089300605.1 or WP_089302876.1

35. 3-hydroxyacyl-CoA dehydrogenase (3-oxotetradecanoyl-CoA), EC 1.1.1.35
   (S)-3-Hydroxytetradecanoyl-CoA + NAD+ -> 3-Oxotetradecanoyl-CoA + H+ + NADH  (cytosol)
   Genes: WP_089299656.1 or WP_089300605.1

36. Acetyl-CoA C-acyltransferase (tetradecanoyl-CoA) (r), EC 2.3.1.9
   Acetyl-CoA + Tetradecanoyl-CoA (n-C14:0CoA) <-> 3-Oxohexadecanoyl-CoA + CoA  (cytosol)
   Genes: WP_089299639.1 or WP_089299760.1 or WP_089301601.1 or WP_089302598.1 or WP_089302973.1 or WP_089303444.1

37. 3-hydroxyacyl-CoA dehydrogenase (3-oxohexadecanoyl-CoA), EC 1.1.1.35
   3-Oxohexadecanoyl-CoA + H+ + NADH <-> (S)-3-Hydroxyhexadecanoyl-CoA + NAD+  (cytosol)
   Genes: WP_089300605.1 or WP_089302876.1

38. 3-hydroxyacyl-CoA dehydrogenase (3-oxohexadecanoyl-CoA), EC 1.1.1.35
   (S)-3-Hydroxyhexadecanoyl-CoA + NAD+ -> 3-Oxohexadecanoyl-CoA + H+ + NADH  (cytosol)
   Genes: WP_089299656.1 or WP_089300605.1

39. Acetyl-CoA acyltransferase (hexadecanoyl-CoA), (r)
   3-Oxooctadecanoyl-CoA + CoA <-> Acetyl-CoA + Palmitoyl-CoA (n-C16:0CoA)  (cytosol)
   Genes: WP_089299639.1 or WP_089299760.1 or WP_089301601.1 or WP_089302973.1 or WP_089303444.1

40. Acetyl-CoA carboxylase, EC 6.4.1.2
   Acetyl-CoA + ATP + Bicarbonate -> ADP + H+ + Malonyl-CoA + Phosphate  (cytosol)
   Genes: WP_089300233.1 and WP_089300234.1

41. Malonyl-CoA-ACP transacylase, EC 2.3.1.86
   Acyl carrier protein + Malonyl-CoA <-> CoA + Malonyl-[acyl-carrier protein]  (cytosol)
   Genes: WP_089299834.1 or WP_089300833.1

42. Beta-ketoacyl-ACP synthase (2), EC 2.3.1.180
   Acetyl-CoA + H+ + Malonyl-[acyl-carrier protein] -> Acetoacetyl-ACP + CO2 + CoA  (cytosol)

43. Acetyl-CoA C-acyltransferase (decanoyl-CoA) (r), EC 2.3.1.9
   3-Oxododecanoyl-CoA + CoA -> Acetyl-CoA + Decanoyl-CoA (n-C10:0CoA)  (cytosol)
   Genes: WP_089299639.1 or WP_089299760.1 or WP_089301601.1 or WP_089302598.1 or WP_089302973.1 or WP_089303444.1

44. 3-hydroxyacyl-CoA dehydrogenase (3-oxododecanoyl-CoA), EC 1.1.1.35
   3-Oxododecanoyl-CoA + H+ + NADH <-> (S)-3-Hydroxydodecanoyl-CoA + NAD+  (cytosol)
   Genes: WP_089300605.1 or WP_089302876.1

45. 3-hydroxyacyl-CoA dehydrogenase (3-oxododecanoyl-CoA), EC 1.1.1.35
   (S)-3-Hydroxydodecanoyl-CoA + NAD+ -> 3-Oxododecanoyl-CoA + H+ + NADH  (cytosol)
   Genes: WP_089299656.1 or WP_089300605.1

46. 3-hydroxyacyl-CoA dehydrogenase (3-oxooctadecanoyl-CoA), peroxisomal, EC 1.1.1.35
   3-Oxooctadecanoyl-CoA + H+ + NADH <-> (S)-3-Hydroxyoctadecanoyl-CoA + NAD+  (cytosol)
   Genes: WP_089300605.1 or WP_089302876.1

47. 3-hydroxyacyl-CoA dehydrogenase (3-oxooctadecanoyl-CoA), EC 1.1.1.35
   (S)-3-Hydroxyoctadecanoyl-CoA + NAD+ -> 3-Oxooctadecanoyl-CoA + H+ + NADH  (cytosol)
   Genes: WP_089300605.1

Subsystem: Membrane Lipid Metabolism